Organism: Burkholderia mayonis. Proteins placed by automatic annotation (unreviewed entries).

Member: hydroxybutyrate-dimer hydrolase (EC 3.1.1.22). Genes: WS70_13845 (A0A1B4FIV9)
  (3R)-hydroxybutanoate dimer + H2O = 2 (R)-3-hydroxybutanoate + H(+) [RHEA:10172]

Pathway: butanoate metabolism (lipid metabolism) in Burkholderia mayonis.
